Putrescine biosynthesis via agmatine pathway in Halopseudomonas bauzanensis

Class: Amine and polyamine biosynthesis. Proteins placed by automatic annotation (unreviewed entries).

Sub-pathway: N-carbamoylputrescine from agmatine
Step 1 of 1: agmatine deiminase (EC 3.5.3.12). Genes: aguA (SAMN04487855_2034, A0A1H9TYI9)
  agmatine + H2O = N-carbamoylputrescine + NH4(+) [RHEA:18037]
